A KEGG organism pathway
Organism: Bradyrhizobium genosp. P (Prokaryotes > Bacteria > Alphaproteobacteria > Bradyrhizobium)
The steps and any description are KEGG's general ones. This genome's genes are matched to them by orthology.

Reactions
  2-Hydroxy-2,4-pentadienoate => 4-Hydroxy-2-oxopentanoate. 2-Hydroxy-2,4-pentadienoate + H2O <=> 4-Hydroxy-2-oxopentanoate (R02601, EC 4.2.1.80). Catalysed by 2-keto-4-pentenoate hydratase: ACP2YO_08535, ACP2YO_41960.
  2-Hydroxymuconate <=> gamma-Oxalocrotonate (R03966, EC 5.3.2.6). Catalysed by 4-oxalocrotonate tautomerase: ACP2YO_21345, ACP2YO_30395, ACP2YO_40335.

Name of this pathway: Dioxin degradation - Bradyrhizobium genosp. P
KEGG pathway bgep00621
Class: Metabolism > Xenobiotics biodegradation and metabolism
